Folate biosynthesis in Symbiobacterium thermophilum IAM 14863

Genome GCF_000009905.1 (Clostridia); 7 of 9 orthologous groups present.

- FolE, GTP cyclohydrolase I (COG0302; EC 3.5.4.16): STH_RS05070 (WP_043713477.1, 189 aa)
- NIF3, GTP cyclohydrolase II (COG0327; EC 3.5.4.16): STH_RS03080 (WP_043713187.1, 371 aa)
- FolB, Dihydroneopterin aldolase (COG1539; EC 4.1.2.25): STH_RS15845 (WP_011197300.1, 121 aa)
- FolK, 7,8-dihydro-6-hydroxymethylpterin-pyrophosphokinase (COG0801; EC 2.7.6.3): STH_RS15840 (WP_011197299.1, 175 aa)
- FolP, Dihydropteroate synthase (COG0294; EC 2.5.1.15): STH_RS15850 (WP_011197301.1, 280 aa)
- FolC, Folylpolyglutamate synthase/Dihydrofolate synthase (COG0285; EC 6.3.2.12;EC 6.3.2.17): STH_RS01930 (WP_050742054.1, 440 aa)
- FolA, Dihydrofolate reductase (COG0262; EC 1.5.1.3): STH_RS15485 (WP_050742321.1, 172 aa)
Not found in this genome: FolE2 (COG1469), PhoA (COG1785)
